MapMan bin: RNA processing > organelle machinery > ribonuclease activities
Species: Lolium perenne
Database: MapMan bin assignment (PLAZA 5.0)
Identifier: 16.11.1
Parent bin: RNA processing > organelle machinery
Child terms with annotated genes: RNA processing > organelle machinery > ribonuclease activities > polynucleotide phosphorylase (PNP) (2); RNA processing > organelle machinery > ribonuclease activities > exoribonuclease (RNase R) (1); RNA processing > organelle machinery > ribonuclease activities > endoribonuclease (RNase E) (1); RNA processing > organelle machinery > ribonuclease activities > exo-/endoribonuclease (RNase J) (1); RNA processing > organelle machinery > ribonuclease activities > endoribonuclease (CSP41) (2); RNA processing > organelle machinery > ribonuclease activities > exoribonuclease (ERIL) (1); RNA processing > organelle machinery > ribonuclease activities > endoribonuclease (MNU) (2); RNA processing > organelle machinery > ribonuclease activities > endoribonuclease (RNC3/4) (1); RNA processing > organelle machinery > ribonuclease activities > endoribonuclease (YbeY) (2)

RNA processing > organelle machinery > ribonuclease activities > polynucleotide phosphorylase (PNP) (2):
- V3.Lp_chr2_0G11412
- V3.Lp_chr6_0G11978

RNA processing > organelle machinery > ribonuclease activities > exoribonuclease (RNase R) (1):
- V3.Lp_chr1_0G1618

RNA processing > organelle machinery > ribonuclease activities > endoribonuclease (RNase E) (1):
- V3.Lp_chr7_0.1G6208

RNA processing > organelle machinery > ribonuclease activities > exo-/endoribonuclease (RNase J) (1):
V3.Lp_chr6_0G10590

RNA processing > organelle machinery > ribonuclease activities > endoribonuclease (CSP41) (2):
- V3.Lp_chr3_0G26276
- V3.Lp_chr4_0G4156

RNA processing > organelle machinery > ribonuclease activities > exoribonuclease (ERIL) (1):
V3.Lp_chr7_0.1G8294

RNA processing > organelle machinery > ribonuclease activities > endoribonuclease (MNU) (2):
V3.Lp_chr4_0G12134, V3.Lp_chr5_0G7304

RNA processing > organelle machinery > ribonuclease activities > endoribonuclease (RNC3/4) (1):
V3.Lp_chr3_0G8174

RNA processing > organelle machinery > ribonuclease activities > endoribonuclease (YbeY) (2):
V3.Lp_chr3_0G17402 V3.Lp_chr6_0G7232
